S-adenosyl-L-methionine biosynthesis in Palleronia salina

Class: Amino-acid biosynthesis. Proteins placed by automatic annotation (unreviewed entries).

Sub-pathway: S-adenosyl-L-methionine from L-methionine
Step 1 of 1: methionine adenosyltransferase (EC 2.5.1.6). Genes: metK (SAMN04488012_11053, A0A1M6JP73)
  L-methionine + ATP + H2O = S-adenosyl-L-methionine + phosphate + diphosphate [RHEA:21080]
